L-valine degradation in Mycobacterium conspicuum

Class: Amino-acid degradation. Proteins placed by automatic annotation (unreviewed entries).

Member: 3-hydroxyisobutyrate dehydrogenase (EC 1.1.1.31). Genes: mmsB (MCNS_06520, A0A1X1TAE5)
  3-hydroxy-2-methylpropanoate + NAD(+) = 2-methyl-3-oxopropanoate + NADH + H(+) [RHEA:17681]
